Olsenella uli DSM 7084
======================

Carbohydrate-active enzymes of this genome, by CAZy family (locus or protein name [GenBank protein]).
Taxonomy ID: 633147
Lineage: cellular organisms; Bacteria; Bacillati; Actinomycetota; Coriobacteriia; Coriobacteriales; Atopobiaceae; Olsenella; Olsenella uli
Glycoside Hydrolases (GH) in 20 proteins; GlycosylTransferases (GT) in 17 proteins; Carbohydrate Esterases (CE) in 3 proteins; Carbohydrate-Binding Modules (CBM) in 2 proteins

GH1 (1): Olsu_0684 [ADK67798.1]
GH3 (4): Olsu_1723 [ADK68811.1]; Olsu_1724 [ADK68812.1]; Olsu_1725 [ADK68813.1]; Olsu_0060 [ADK67194.1]
GH5 (1): Olsu_1441 [ADK68544.1]
GH13 (2): Olsu_0548 [ADK67663.1]; Olsu_1488 [ADK68587.1]
GH23 (1): Olsu_1315 [ADK68420.1]
GH25 (1): Olsu_0378 [ADK67502.1]
GH32 (4): Olsu_0433 [ADK67554.1]; Olsu_0437 [ADK67558.1]; Olsu_0666 [ADK67780.1]; Olsu_1393 [ADK68496.1]
GH77 (1): Olsu_1483 [ADK68582.1]
GH166 (1): Olsu_0819 [ADK67932.1]
GHnc (1): Olsu_0604 [ADK67719.1]
GT2 (7): Olsu_0829 [ADK67942.1]; Olsu_0589 [ADK67704.1]; Olsu_0596 [ADK67711.1]; Olsu_0994 [ADK68105.1]; Olsu_1038 [ADK68148.1]; Olsu_0590 [ADK67705.1]; Olsu_1575 [ADK68674.1]
GT5 (1): Olsu_1706 [ADK68794.1]
GT8 (1): Olsu_0830 [ADK67943.1]
GT28 (1): Olsu_1098 [ADK68208.1]
GT35 (2): Olsu_0490 [ADK67605.1]; Olsu_1709 [ADK68797.1]
GT51 (1): Olsu_0582 [ADK67697.1]
GT119 (3): Olsu_0862 [ADK67974.1]; Olsu_1099 [ADK68209.1]; Olsu_1757 [ADK68845.1]
GTnc (1): Olsu_0584 [ADK67699.1]
CE4 (1): Olsu_0714 [ADK67828.1]
CE7 (1): Olsu_1284 [ADK68390.1]
CE9 (1): Olsu_0539 [ADK67654.1]
CBM34+GH13+GH77 (1): Olsu_1705 [ADK68793.1]
CBM48+GH13 (1): Olsu_1710 [ADK68798.1]